Organism: Psychrobacillus lasiicapitis. Proteins placed by automatic annotation (unreviewed entries).

Sub-pathway: prephenate from chorismate
Step 1 of 1: chorismate mutase (EC 5.4.99.5). Genes: aroH (FG382_02095, A0A544THN0)
  chorismate = prephenate [RHEA:13897]

Pathway: prephenate biosynthesis (metabolic intermediate biosynthesis) in Psychrobacillus lasiicapitis.
